Organism: Pedobacter yulinensis. Proteins placed by automatic annotation (unreviewed entries).

Sub-pathway: sn-glycerol 3-phosphate from glycerol
Step 1 of 1: glycerol kinase (EC 2.7.1.30). Genes: glpK (C7T94_15335, A0A2T3HIA8)
  glycerol + ATP = sn-glycerol 3-phosphate + ADP + H(+) [RHEA:21644]

Pathway: glycerol degradation via glycerol kinase pathway (polyol metabolism) in Pedobacter yulinensis.
